UMP biosynthesis via de novo pathway in Elachura formosa

Class: Pyrimidine metabolism. Proteins placed by automatic annotation (unreviewed entries).

Sub-pathway: orotate from (S)-dihydroorotate (quinone route)
Step 1 of 1: dihydroorotate dehydrogenase (quinone) (EC 1.3.5.2). Genes: Dhodh (ELAFOR_R06790, A0A851UIF0)
  (S)-dihydroorotate + a quinone = orotate + a quinol [RHEA:30187]

Sub-pathway: UMP from orotate
Step 2 of 2: orotidine-5'-phosphate decarboxylase (EC 4.1.1.23); orotate phosphoribosyltransferase (EC 2.4.2.10). Genes: Umps (ELAFOR_R03024, A0A851TWL9)
  orotidine 5'-phosphate + H(+) = UMP + CO2 [RHEA:11596]
  orotidine 5'-phosphate + diphosphate = orotate + 5-phospho-alpha-D-ribose 1-diphosphate [RHEA:10380]
